# Chromatin organisation > DNA methylation > RNA-directed DNA methylation (RdDM) pathway > ribonuclease (RTL2)

Organism: Hordeum vulgare
Source: MapMan bin assignment (PLAZA 5.0)

Genes assigned to this bin (1):
- Horvu_MOREX_7H01G690700

Identifier: 12.5.1.12
Parent bin: Chromatin organisation > DNA methylation > RNA-directed DNA methylation (RdDM) pathway
